Glycine, serine and threonine metabolism - Daphnia pulicaria
KEGG pathway dpz00260
Organism: Daphnia pulicaria (Eukaryotes > Animals > other Arthropods > Crustaceans)
The steps and any description are KEGG's general ones. This genome's genes are matched to them by orthology.
Class: Metabolism > Amino acid metabolism

Serine biosynthesis, glycerate-3P => serine (module M00020, complete in this genome)
(1) 3-Phospho-D-glycerate <=> 3-Phosphonooxypyruvate. 3-Phospho-D-glycerate + NAD+ <=> 3-Phosphonooxypyruvate + NADH + H+ (R01513, EC 1.1.1.95). Catalysed by D-3-phosphoglycerate dehydrogenase / 2-oxoglutarate reductase: 124341015.
(2) 3-Phosphonooxypyruvate <=> O-Phospho-L-serine. O-Phospho-L-serine + 2-Oxoglutarate <=> 3-Phosphonooxypyruvate + L-Glutamate (R04173, EC 2.6.1.52). Catalysed by phosphoserine aminotransferase: 124310847.
(3) O-Phospho-L-serine => L-Serine. O-Phospho-L-serine + H2O <=> L-Serine + Orthophosphate (R00582, EC 3.1.3.3). Catalysed by phosphoserine phosphatase: aay (124343448).

Glycine cleavage system (module M00621, complete in this genome)
(1) Glycine + Lipoylprotein <=> [Protein]-S8-aminomethyldihydrolipoyllysine + CO2 (R03425, EC 1.4.4.2). Catalysed by glycine cleavage system P protein (glycine dehydrogenase): 124314429, 124315157.
(2) [Protein]-S8-aminomethyldihydrolipoyllysine + Tetrahydrofolate <=> Dihydrolipoylprotein + 5,10-Methylenetetrahydrofolate + Ammonia (R04125, EC 2.1.2.10). Catalysed by glycine cleavage system T protein (aminomethyltransferase): 124341771.
(3) Dihydrolipoylprotein => Lipoylprotein. Dihydrolipoylprotein + NAD+ <=> Lipoylprotein + NADH + H+ (R03815, EC 1.8.1.4). Catalysed by dihydrolipoyl dehydrogenase: 124312684.
(4) From the substrate of step 2: Glycine + Tetrahydrofolate => Ammonia + 5,10-Methylenetetrahydrofolate. Glycine + Tetrahydrofolate + NAD+ <=> 5,10-Methylenetetrahydrofolate + Ammonia + CO2 + NADH + H+ (R01221, EC 1.4.1.27). Catalysed by glycine cleavage system P protein (glycine dehydrogenase): 124314429, 124315157; dihydrolipoyl dehydrogenase: 124312684; glycine cleavage system T protein (aminomethyltransferase): 124341771; glycine cleavage system H protein: ppl (124352038).

Cysteine biosynthesis, homocysteine + serine => cysteine (module M00338, complete in this genome)
(1) L-Serine + L-Homocysteine => L-Cystathionine. L-Serine + L-Homocysteine <=> L-Cystathionine + H2O (R01290, EC 4.2.1.22). Catalysed by cystathionine beta-synthase: 124351948.
(2) L-Cystathionine <=> L-Cysteine. L-Cystathionine + H2O <=> L-Cysteine + Ammonia + 2-Oxobutanoate (R01001, EC 4.4.1.1). Catalysed by cystathionine gamma-lyase: 124314130, 124314142.

Further reactions
Glycine <=> L-Serine. 5,10-Methylenetetrahydrofolate + Glycine + H2O <=> Tetrahydrofolate + L-Serine (R00945, EC 2.1.2.1). Catalysed by glycine hydroxymethyltransferase: 124335854, Shmt (124338048).
L-Serine => Pyruvate. L-Serine <=> Pyruvate + Ammonia (R00220, EC 4.3.1.19). Catalysed by threonine dehydratase: 124314859.
Sarcosine => Glycine. Sarcosine + Tetrahydrofolate + Electron-transferring flavoprotein <=> Glycine + 5,10-Methylenetetrahydrofolate + Reduced electron-transferring flavoprotein (R00611, EC 1.5.8.3). Catalysed by sarcosine dehydrogenase: Sardh (124338461).
Betaine aldehyde => Betaine. Betaine aldehyde + NAD+ + H2O <=> Betaine + NADH + 2 H+ (R02565, EC 1.2.1.8). Catalysed by aldehyde dehydrogenase family 7 member A1: Aldh7A1 (124315031).
Betaine aldehyde => Betaine. Betaine aldehyde + NADP+ + H2O <=> Betaine + NADPH + 2 H+ (R02566, EC 1.2.1.8). Catalysed by aldehyde dehydrogenase family 7 member A1: Aldh7A1.
L-Threonine <=> Glycine. L-Threonine <=> Glycine + Acetaldehyde (R00751, EC 4.1.2.48). Catalysed by threonine aldolase: 124327466.
Glycine => Glyoxylate. Glycine + H2O + Oxygen <=> Glyoxylate + Ammonia + Hydrogen peroxide (R00366, EC 1.4.3.3). Catalysed by D-amino-acid oxidase: Daao2 (124337909).
Glycine <=> L-2-Amino-3-oxobutanoic acid. Acetyl-CoA + Glycine <=> CoA + L-2-Amino-3-oxobutanoic acid (R00371, EC 2.3.1.29). Catalysed by glycine C-acetyltransferase: Gcat (124315516).
Aminoacetone => Methylglyoxal. Aminoacetone + H2O + Oxygen <=> Methylglyoxal + Ammonia + Hydrogen peroxide (R02529, EC 1.4.3.4). Catalysed by monoamine oxidase: 124343962.
Glycine <=> Glyoxylate. Glycine + 2-Oxoglutarate <=> Glyoxylate + L-Glutamate (R00372, EC 2.6.1.44). Catalysed by alanine-glyoxylate transaminase / (R)-3-amino-2-methylpropionate-pyruvate transaminase: 124312112; alanine-glyoxylate transaminase / serine-glyoxylate transaminase / serine-pyruvate transaminase: Agxt (124341773).
Glycine => 5-Aminolevulinate. Succinyl-CoA + Glycine <=> 5-Aminolevulinate + CoA + CO2 (R00830, EC 2.3.1.37). Catalysed by 5-aminolevulinate synthase: 124336987, 124336988.
Glycine <=> L-Allothreonine. L-Allothreonine <=> Glycine + Acetaldehyde (R06171, EC 4.1.2.48). Catalysed by threonine aldolase: 124327466.
L-Threonine => 2-Oxobutanoate. L-Threonine <=> 2-Oxobutanoate + Ammonia (R00996, EC 4.3.1.19). Catalysed by threonine dehydratase: 124314859.
L-Threonine => L-2-Amino-3-oxobutanoic acid. L-Threonine + NAD+ <=> L-2-Amino-3-oxobutanoic acid + NADH + H+ (R01465, EC 1.1.1.103). Catalysed by threonine 3-dehydrogenase: Tdh (124328071).
L-Serine <=> Hydroxypyruvate. L-Serine + Pyruvate <=> Hydroxypyruvate + L-Alanine (R00585, EC 2.6.1.51). Catalysed by alanine-glyoxylate transaminase / serine-glyoxylate transaminase / serine-pyruvate transaminase: Agxt.
L-Serine <=> Glycine. L-Serine + Glyoxylate <=> Hydroxypyruvate + Glycine (R00588, EC 2.6.1.45). Catalysed by alanine-glyoxylate transaminase / serine-glyoxylate transaminase / serine-pyruvate transaminase: Agxt.
L-Serine => L-Cysteine. L-Serine + Hydrogen sulfide <=> L-Cysteine + H2O (R00891, EC 4.2.1.22). Catalysed by cystathionine beta-synthase: 124351948.
D-Glycerate <=> Hydroxypyruvate. D-Glycerate + NAD+ <=> Hydroxypyruvate + NADH + H+ (R01388, EC 1.1.1.81). Catalysed by glyoxylate/hydroxypyruvate reductase: 124337074.
D-Glycerate <=> Hydroxypyruvate. D-Glycerate + NADP+ <=> Hydroxypyruvate + NADPH + H+ (R01392, EC 1.1.1.79, 1.1.1.81). Catalysed by glyoxylate/hydroxypyruvate reductase: 124337074.
D-Glycerate => 2-Phospho-D-glycerate. D-Glycerate + ATP <=> 2-Phospho-D-glycerate + ADP (R08572, EC 2.7.1.165). Catalysed by glycerate 2-kinase: 124315335.
2-Phospho-D-glycerate <=> 3-Phospho-D-glycerate (R01518, EC 5.4.2.11). Catalysed by 2,3-bisphosphoglycerate-dependent phosphoglycerate mutase: 124341276.

Modules complete in this genome
Serine biosynthesis, glycerate-3P => serine (M00020)
Cysteine biosynthesis, homocysteine + serine => cysteine (M00338)
Glycine cleavage system (M00621)
